Isopentenyl diphosphate biosynthesis via DXP pathway in Photorhabdus thracensis

Class: Isoprenoid biosynthesis. Proteins placed by automatic annotation (unreviewed entries).

Sub-pathway: isopentenyl diphosphate from 1-deoxy-D-xylulose 5-phosphate
Step 1 of 6: 1-deoxy-D-xylulose-5-phosphate reductoisomerase (EC 1.1.1.267). Genes: dxr (VY86_04410, A0A0F7LKX3)
  2-C-methyl-D-erythritol 4-phosphate + NADP(+) = 1-deoxy-D-xylulose 5-phosphate + NADPH + H(+) [RHEA:13717]
Step 2 of 6: 2-C-methyl-D-erythritol 4-phosphate cytidylyltransferase (EC 2.7.7.60). Genes: ispD (VY86_03565, A0A0F7LKK2)
  2-C-methyl-D-erythritol 4-phosphate + CTP + H(+) = 4-CDP-2-C-methyl-D-erythritol + diphosphate [RHEA:13429]
Step 3 of 6: 4-(cytidine 5'-diphospho)-2-C-methyl-D-erythritol kinase (EC 2.7.1.148). Genes: ispE (VY86_20650, A0A0F7LQ84)
  4-CDP-2-C-methyl-D-erythritol + ATP = 4-CDP-2-C-methyl-D-erythritol 2-phosphate + ADP + H(+) [RHEA:18437]
Step 4 of 6: 2-C-methyl-D-erythritol 2,4-cyclodiphosphate synthase (EC 4.6.1.12). Genes: ispF (VY86_03560, A0A0F7LL65)
  4-CDP-2-C-methyl-D-erythritol 2-phosphate = 2-C-methyl-D-erythritol 2,4-cyclic diphosphate + CMP [RHEA:23864]
Step 5 of 6: (E)-4-hydroxy-3-methylbut-2-enyl-diphosphate synthase (flavodoxin) (EC 1.17.7.3). Genes: ispG (VY86_00740, A0A0F7LK01)
  (2E)-4-hydroxy-3-methylbut-2-enyl diphosphate + oxidized [flavodoxin] + H2O + 2 H(+) = 2-C-methyl-D-erythritol 2,4-cyclic diphosphate + reduced [flavodoxin] [RHEA:43604]
Step 6 of 6: 4-hydroxy-3-methylbut-2-enyl diphosphate reductase (EC 1.17.7.4). Genes: ispH (VY86_04910, A0A0F7LL74)
  dimethylallyl diphosphate + 2 oxidized [2Fe-2S]-[ferredoxin] + H2O = (2E)-4-hydroxy-3-methylbut-2-enyl diphosphate + 2 reduced [2Fe-2S]-[ferredoxin] + 2 H(+) [RHEA:24825]
  isopentenyl diphosphate + 2 oxidized [2Fe-2S]-[ferredoxin] + H2O = (2E)-4-hydroxy-3-methylbut-2-enyl diphosphate + 2 reduced [2Fe-2S]-[ferredoxin] + 2 H(+) [RHEA:24488]
